One subsystem of 16bestgem Saccharina latissima FEMALE, a genome-scale metabolic model of Saccharina latissima: 7 reactions and 23 genes.

reaction | equation | compartment | EC | gene rule | PMID
(S)-Malate hydro-lyase | (S)-malate <-> fumarate + H2O | cytosol | - | (S_latissima_F_contig498_12497_1) or (S_latissima_F_contig118_1420_1) or (S_latissima_F_contig741_15277_1) or (S_latissima_F_contig21_6369_1) | -
RXN-14971 | an electron-transfer quinone + succinate <-> an electron-transfer quinol + fumarate | cytosol | - | (S_latissima_F_contig518_12859_1) or (S_latissima_F_contig1068_562_1) or (S_latissima_F_contig178_4964_1) or (S_latissima_F_contig178_4963_1) or (S_latissima_F_contig849_16362_1) | -
Beta-ketoglutaric-isocitric carboxylase | D-threo-isocitrate + NAD+ -> 2-oxoglutarate + CO2 + NADH | cytosol | - | S_latissima_F_contig2420_7607_1 and S_latissima_F_contig2420_7608_1 | -
2-oxoglutarate dehydrogenase complex | 2-oxoglutarate + CoA + NAD+ -> succinyl-CoA + CO2 + NADH | cytosol | - | (S_latissima_F_contig2441_7655_1) or (S_latissima_F_contig396_11058_1) or (S_latissima_F_contig18_5061_1) or (S_latissima_F_contig41_11316_1) | -
Succinate:CoA ligase (ADP-forming) | succinate + CoA + ATP <-> ADP + phosphate + succinyl-CoA | cytosol | - | (S_latissima_F_contig628_14087_1) or (S_latissima_F_contig121_1636_1) | -
(S)-malate:NAD+ oxidoreductase | (S)-malate + NAD+ <-> oxaloacetate + NADH + H+ | cytosol | - | (S_latissima_F_contig165_4368_1) or (S_latissima_F_contig376_10705_1) or (S_latissima_F_contig1076_646_1) or (S_latissima_F_contig2738_8534_1) or (S_latissima_F_contig406_11232_1) | -
Citrate oxaloacetate-lyase ((pro-3S)-CH2COO- -> acetyl-CoA) | acetyl-CoA + H2O + oxaloacetate -> citrate + CoA + H+ | cytosol | - | predicted_D_dichotoma_M_contig952_20241_1_vs_S-latissima_F_contig1977;predicted_S_ischiensis_contig22_6588_1_vs_S-latissima_F_contig1977;predicted_Ecto_sp6_S_contig78_16835_1_vs_S-latissima_F_contig1977;predicted_S_promiscuus_M_contig2_5413_1_vs_S-latissima_F_contig1977;predicted_C_linearis_contig27_6859_1_vs_S-latissima_F_contig1977;predicted_UNPIN0013CG0610_vs_S-latissima_F_contig1977;predicted_F_serratus_M_contig5_14778_1_vs_S-latissima_F_contig1977;predicted_Ec_01_009750_1_vs_S-latissima_F_contig1977;predicted_P_littoralis_Contig67_42_1_vs_S-latissima_F_contig1977;predicted_E_fasciculatus_M_contig137_3091_1_vs_S-latissima_F_contig1977;predicted_A_nodosum_M_contig1368_13_1_vs_S-latissima_F_contig1977;predicted_SJ02212_vs_S-latissima_F_contig1977;predicted_D_herbacea_M_contig6_13239_1_vs_S-latissima_F_contig1977;predicted_E_crouaniorum_2c_M_contig23_7004_1_vs_S-latissima_F_contig1977;predicted_P_fluviatile_contig33_7830_1_vs_S-latissima_F_contig1977;predicted_E_siliculosus_1a_M_contig6_13847_1_vs_S-latissima_F_contig1977;predicted_P_lacustris_contig372_9600_1_vs_S-latissima_F_contig1977 | -

Genes: S_latissima_F_contig2441_7655_1, S_latissima_F_contig396_11058_1, S_latissima_F_contig18_5061_1, S_latissima_F_contig41_11316_1, predicted_D_dichotoma_M_contig952_20241_1_vs_S-latissima_F_contig1977;predicted_S_ischiensis_contig22_6588_1_vs_S-latissima_F_contig1977;predicted_Ecto_sp6_S_contig78_16835_1_vs_S-latissima_F_contig1977;predicted_S_promiscuus_M_contig2_5413_1_vs_S-latissima_F_contig1977;predicted_C_linearis_contig27_6859_1_vs_S-latissima_F_contig1977;predicted_UNPIN0013CG0610_vs_S-latissima_F_contig1977;predicted_F_serratus_M_contig5_14778_1_vs_S-latissima_F_contig1977;predicted_Ec_01_009750_1_vs_S-latissima_F_contig1977;predicted_P_littoralis_Contig67_42_1_vs_S-latissima_F_contig1977;predicted_E_fasciculatus_M_contig137_3091_1_vs_S-latissima_F_contig1977;predicted_A_nodosum_M_contig1368_13_1_vs_S-latissima_F_contig1977;predicted_SJ02212_vs_S-latissima_F_contig1977;predicted_D_herbacea_M_contig6_13239_1_vs_S-latissima_F_contig1977;predicted_E_crouaniorum_2c_M_contig23_7004_1_vs_S-latissima_F_contig1977;predicted_P_fluviatile_contig33_7830_1_vs_S-latissima_F_contig1977;predicted_E_siliculosus_1a_M_contig6_13847_1_vs_S-latissima_F_contig1977;predicted_P_lacustris_contig372_9600_1_vs_S-latissima_F_contig1977, S_latissima_F_contig498_12497_1, S_latissima_F_contig118_1420_1, S_latissima_F_contig741_15277_1, S_latissima_F_contig21_6369_1, S_latissima_F_contig2420_7607_1, S_latissima_F_contig2420_7608_1, S_latissima_F_contig165_4368_1, S_latissima_F_contig376_10705_1, S_latissima_F_contig1076_646_1, S_latissima_F_contig2738_8534_1, S_latissima_F_contig406_11232_1, S_latissima_F_contig518_12859_1, S_latissima_F_contig1068_562_1, S_latissima_F_contig178_4964_1, S_latissima_F_contig178_4963_1, S_latissima_F_contig849_16362_1, S_latissima_F_contig628_14087_1, S_latissima_F_contig121_1636_1

Subsystem: TCA cycle II (plants and fungi)